Quorum sensing - Streptomyces davaonensis
KEGG pathway sdv02024
Organism: Streptomyces davaonensis (Prokaryotes > Bacteria > Actinomycetota > Streptomyces)
The steps and any description are KEGG's general ones. This genome's genes are matched to them by orthology.
Class: Cellular Processes > Cellular community - prokaryotes

Quorum sensing (QS) is a regulatory system that allows bacteria to share information about cell density and adjust gene expression accordingly. All QS bacteria produce and release chemical signal molecules called autoinducers (AIs) that increase in concentration as a function of cell density. The most commonly studied AIs belong to one of the following three categories: acylated homoserine lactones, also referred to as AI-1, used by Gram-negative bacteria; peptide signals, used by Gram-positive bacteria; and AI-2, used by both Gram-negative and Gram-positive bacteria. QS can be divided into at least 4 steps: production of AIs by the bacterial cell; release of AIs, either actively or passively, into the surrounding environment; recognition of AIs by specific receptors; and leading to changes in gene regulation once they exceed a threshold concentration. The processes controlled by QS include virulence, competence, conjugation, antibiotic production, motility, sporulation, and biofilm formation.

Genes
* trpE (BN159_6401): Anthranilate synthase component 1 [K01657; EC 4.1.3.27]
* aroH1 (BN159_4437): Phospho-2-dehydro-3-deoxyheptonate aldolase [K01626; EC 2.5.1.54]
* aroH3 (BN159_6322): Phospho-2-dehydro-3-deoxyheptonate aldolase [K01626; EC 2.5.1.54]
* phzB (BN159_6319): Anthranilate synthase, phenazine specific [K13063; EC 2.6.1.86]
* kdpE1 (BN159_2583): KDP operon transcriptional regulatory protein kdpE [K07667]
* kdpE3 (BN159_7226): KDP operon transcriptional regulatory protein kdpE [K07667]
* BN159_4069: Glutamate decarboxylase [K01580; EC 4.1.1.15]
* BN159_7127: substrate-binding transporter [K02055]
* BN159_7129: binding-protein-dependent transport system inner membrane component [K02053]
* BN159_7128: ABC transporter [K02054]
* potA3 (BN159_7130): Spermidine/putrescine import ATP-binding protein PotA [K02052]
* BN159_6459: periplasmic branched-chain amino acid-binding protein [K01999]
* BN159_4966: lipoprotein [K01999]
* BN159_0904: branched-chain amino acid ABC transporter [K01997]
* livH (BN159_6458): High-affinity branched-chain amino acid transport system permease protein livH [K01997]
* BN159_0903: branched-chain amino acid ABC transport permease [K01998]
* BN159_6457: branched-chain amino acid ABC transporter permease [K01998]
* BN159_0905: high-affinity branched-chain amino acid transport ATP-binding protein [K01995]
* livG (BN159_6456): High-affinity branched-chain amino acid transport ATP-binding protein LivG [K01995]
* livF1 (BN159_0906): High-affinity branched-chain amino acid transport ATP-binding protein LivF [K01996]
* BN159_6795: urea ABC transporter [K01996]
* livF3 (BN159_6455): High-affinity branched-chain amino acid transport ATP-binding protein LivF [K01996]
* BN159_1370: hypothetical protein [K13075; EC 3.1.1.81]
* pel (BN159_6622): Pectate lyase [K01728; EC 4.2.2.2]
* BN159_7504: Pectate lyase/Amb allergen [K01728; EC 4.2.2.2]
* BN159_5850: neutral zinc metalloprotease [K20273]
* BN159_4868: preprometalloendoprotease [K20273]
* BN159_2956: neutral zinc metalloprotease [K20273]
* BN159_7447: hypothetical protein [K20276]
* BN159_8165: O-succinylbenzoate-CoA ligase [K01897; EC 6.2.1.3]
* fadD15 (BN159_1879): Long-chain-fatty-acid--CoA ligase FadD15 [K01897; EC 6.2.1.3]
* lcfB (BN159_1255): Long-chain-fatty-acid--CoA ligase [K01897; EC 6.2.1.3]
* fadD15 (BN159_5572): Long-chain-fatty-acid--CoA ligase FadD15 [K01897; EC 6.2.1.3]
* BN159_6879: dicarboxylate-CoA ligase PimA [K01897; EC 6.2.1.3]
* fadD15 (BN159_3887): Long-chain-fatty-acid--CoA ligase FadD15 [K01897; EC 6.2.1.3]
* BN159_8317: long-chain-fatty-acid-CoA ligase [K01897; EC 6.2.1.3]
* fadD15 (BN159_6303): Long-chain-fatty-acid--CoA ligase FadD15 [K01897; EC 6.2.1.3]
* BN159_5734: long-chain-fatty-acid-CoA ligase [K01897; EC 6.2.1.3]
* BN159_4141: transcriptional regulator [K10914]
* BN159_6591: hypothetical protein [K10914]
* BN159_5046: secreted beta-mannosidase [K01218; EC 3.2.1.78]
* BN159_1463: ToxA protein [K20331; EC 2.1.1.349]
* ribA3 (BN159_4727): GTP cyclohydrolase II [K01497; EC 3.5.4.25]
* ribA1 (BN159_1827): GTP cyclohydrolase-2 [K01497; EC 3.5.4.25]
* BN159_3287: peptide ABC transporter substrate-binding protein [K15580]
* oppB2 (BN159_3286): oligopeptide ABC transporter substrate-binding protein [K15581]
* BN159_3285: peptide ABC transporter [K15582]
* oppD3 (BN159_3284): Oligopeptide transport ATP-binding protein OppD [K15583]
* appF3 (BN159_3283): Oligopeptide transport ATP-binding protein AppF [K10823]
* BN159_2317: solute-binding protein [K02035]
* BN159_3558: oligopeptide binding protein [K02035]
* BN159_1837: solute-binding lipoprotein [K02035]
* BN159_3235: ABC transporter solute-binding protein [K02035]
* bldKB1 (BN159_3289): ABC transporter protein BldKB [K02035]
* bldKB2 (BN159_3297): ABC transporter protein [K02035]
* BN159_3300: lipoprotein [K02035]
* BN159_2929: ABC transporter solute-binding protein [K02035]
* BN159_5785: ABC transporter substrate-binding protein [K02035]
* BN159_7258: solute binding transport lipoprotein [K02035]
* BN159_6927: lipoprotein oligopeptide binding protein [K02035]
* BN159_6928: solute binding transport lipoprotein [K02035]
* BN159_7773: ABC transporter [K02035]
* BN159_2316: glutathione transport system permease gsiC [K02033]
* BN159_1836: transport system permease [K02033, K02034]
* BN159_3233: nickel ABC transporter [K02033]
* bldKC1 (BN159_3290): ABC transporter integral membrane protein BldKC [K02033]
* bldKC2 (BN159_3296): ABC transporter integral membrane protein [K02033]
* dppB (BN159_2928): ABC transporter permease protein [K02033]
* BN159_5784: nickel ABC transporter [K02033]
* BN159_7772: dipeptide/oligopeptide ABC transporter inner membrane subunit [K02033]
* BN159_2315: ABC transporter transmembrane protein [K02034]
* BN159_3234: nickel ABC transporter [K02034]
* bldKA1 (BN159_3288): ABC transporter integral membrane protein BldKA [K02034]
* bldKA2 (BN159_3298): ABC transporter integral membrane protein [K02034]
* appC (BN159_2930): ABC transporter permease protein [K02034]
* BN159_7771: binding-protein-dependent transporters inner membrane component [K02034]
* BN159_5783: ABC transporter permease [K02031, K02034]
* oppD1 (BN159_2927): Oligopeptide transport ATP-binding protein OppD [K02031]
* gsiA (BN159_3232): Glutathione import ATP-binding protein GsiA [K02031, K02032]
* BN159_2314: oligopeptide/dipeptide ABC transporter [K02031, K02032]
* oppD5 (BN159_3291): Oligopeptide transport ATP-binding protein OppD [K02031]
* yejF (BN159_7770): putative ABC transporter ATP-binding protein YejF [K02031, K02032]
* dppD (BN159_3295): Dipeptide transport ATP-binding protein DppD [K02031]
* appF1 (BN159_2926): Oligopeptide transport ATP-binding protein AppF [K02032]
* appF7 (BN159_3294): Oligopeptide transport ATP-binding protein AppF [K02032]
* BN159_5782: D-methionine ABC transporter [K02032]
* BN159_5415: hypothetical protein [K03217]
* oxaA (BN159_4528): Membrane protein oxaA [K03217]
* bprV (BN159_2282): Extracellular basic protease [K14645; EC 3.4.21.-]
* BN159_3746: putative membrane protein [K03073]
* BN159_6538: putative secreted protein [K03075]
* secY (BN159_3704): Preprotein translocase subunit secY [K03076]
* BN159_7072: secreted protein [K03210]
* secA (BN159_5288): Protein translocase subunit secA [K03070; EC 7.4.2.8]
* ftsY (BN159_2812): Cell division protein [K03110]
* ffh (BN159_2806): Signal recognition particle protein [K03106; EC 3.6.5.4]
* plcN (BN159_1732): Non-hemolytic phospholipase C [K01114; EC 3.1.4.3]
* BN159_7742: lantibiotic dehydratase-like protein [K20483; EC 3.13.2.4]
* BN159_7741: lanthionine synthetase C-like protein [K20484; EC 3.13.2.4]

Compounds on the reference map, across all species
Oxygen; Orthophosphate; Sulfate; Succinate semialdehyde; 4-Aminobutanoate; L-Noradrenaline; L-Adrenaline; L-Fucose; N-Butyryl-L-homoserine lactone; N-(3-Oxooctanoyl)homoserine lactone; N-Heptanoylhomoserine lactone; N-(3-Hydroxy-7-cis-tetradecenoyl)homoserine lactone; 2-Heptyl-3-hydroxy-quinolone; AI-2; 3',5'-Cyclic diGMP; CAI-1; N-Acyl-L-homoserine lactone; cis-11-Methyl-2-dodecenoic acid; 2-Heptyl-4(1H)-quinolone; N-(4-Coumaroyl)-L-homoserine lactone; (4S)-4-Hydroxy-5-phosphooxypentane-2,3-dione; N-(3-Hydroxybutanoyl)-L-homoserine lactone; N-Hexanoyl-L-homoserine lactone; N-(3-Oxohexanoyl)-L-homoserine lactone; N-Octanoyl-L-homoserine lactone; N-3-Hydroxyoctanoyl-L-homoserine lactone; N-3-Oxo-dodecanoyl-L-homoserine lactone; cis-2-Dodecenoic acid; AIP-1; CSP; CSP; Blp; SHP2; SHP3; cCF10; iCF10; cAD1; iAD1; ComX pheromone; PhrA pentapeptide; PhrC pentapeptide; PhrE pentapeptide; PhrF pentapeptide; PhrG pentapeptide; PhrH pentapeptide; PhrK pentapeptide; NprX peptide; PapR peptide; AIP-2; AIP-3; AIP-4; AgrD peptide; AgrD1 peptide; GBAP; R-THMF

Related pathways
* Phenazine biosynthesis; Flagellar assembly
